Pathway: Glycerolipid metabolism - Blautia parvula
KEGG pathway blar00561
Organism: Blautia parvula (Prokaryotes > Bacteria > Clostridia > Blautia)
Projected from a reference pathway through KEGG orthologs, so not all of it need apply to this organism.
Class: Metabolism > Lipid metabolism

[Reactions]
1-Acyl-sn-glycerol 3-phosphate => Phosphatidate. Phosphatidate + CoA <=> 1-Acyl-sn-glycerol 3-phosphate + Acyl-CoA (R02241, EC 2.3.1.51). Catalysed by 1-acyl-sn-glycerol-3-phosphate acyltransferase: LC508_15780, LC508_19675.
Glycerol => sn-Glycerol 3-phosphate. ATP + Glycerol <=> ADP + sn-Glycerol 3-phosphate (R00847, EC 2.7.1.30). Catalysed by glycerol kinase: glpK (LC508_01990), glpK (LC508_25875).
Acyl phosphate + sn-Glycerol 3-phosphate => 1-Acyl-sn-glycerol 3-phosphate. Acyl phosphate + sn-Glycerol 3-phosphate <=> 1-Acyl-sn-glycerol 3-phosphate + Orthophosphate (R12241, EC 2.3.1.275). Catalysed by acyl phosphate:glycerol-3-phosphate acyltransferase: plsY (LC508_02695).
1,2-Diacyl-sn-glycerol => Phosphatidate. ATP + 1,2-Diacyl-sn-glycerol <=> ADP + Phosphatidate (R02240, EC 2.7.1.107). Catalysed by diacylglycerol kinase (ATP): LC508_14020.
Digalactosyl-diacylglycerol => 1,2-Diacyl-3-beta-D-galactosyl-sn-glycerol. Digalactosyl-diacylglycerol + H2O <=> 1,2-Diacyl-3-beta-D-galactosyl-sn-glycerol + D-Galactose (R04470, EC 3.2.1.22). Catalysed by alpha-galactosidase: LC508_19145, LC508_21515; alpha-galactosidase: LC508_19265, LC508_19355, LC508_21150.
1,2-Diacyl-sn-glycerol => 1,2-Diacyl-3-alpha-D-glucosyl-sn-glycerol. UDP-glucose + 1,2-Diacyl-sn-glycerol <=> UDP + 1,2-Diacyl-3-alpha-D-glucosyl-sn-glycerol (R10850, EC 2.4.1.337). Catalysed by 1,2-diacylglycerol 3-alpha-glucosyltransferase: LC508_01510.
Glycerol <=> Glycerone. Glycerol + NAD+ <=> Glycerone + NADH + H+ (R01034, EC 1.1.1.6). Catalysed by glycerol dehydrogenase: LC508_04605.
Glycerone => Glycerone phosphate. Phosphoenolpyruvate + Glycerone <=> Pyruvate + Glycerone phosphate (R01012, EC 2.7.1.121). Catalysed by phosphoenolpyruvate---glycerone phosphotransferase subunit DhaK: dhaK (LC508_16205); phosphoenolpyruvate---glycerone phosphotransferase subunit DhaL: LC508_16210.
D-Glyceraldehyde <=> D-Glycerate. D-Glyceraldehyde + NAD+ + H2O <=> D-Glycerate + NADH + H+ (R01752, EC 1.2.1.3). Catalysed by aldehyde dehydrogenase (NAD+): LC508_07505.
D-Glycerate => 2-Phospho-D-glycerate. D-Glycerate + ATP <=> 2-Phospho-D-glycerate + ADP (R08572, EC 2.7.1.165). Catalysed by glycerate 2-kinase: LC508_11875.
Glycerol <=> D-Glyceraldehyde. Glycerol + NADP+ <=> D-Glyceraldehyde + NADPH + H+ (R01041, EC 1.1.1.2). Catalysed by alcohol dehydrogenase (NADP+): LC508_15215.
Acyl-[acyl-carrier protein] => Acyl phosphate. Acyl-[acyl-carrier protein] + Orthophosphate <=> Acyl phosphate + Acyl-carrier protein (R12240, EC 2.3.1.274). Catalysed by phosphate acyltransferase: plsX (LC508_02290).
